Organism: Hoyosella subflava DQS3-9A1, genome GCF_000214175.1 (Actinomycetota); 6 of 6 orthologous groups of one pathway present.

- GdhA, Glutamate dehydrogenase (COG0334; EC 1.4.1.2;EC 1.4.1.4): AS9A_RS13275 (WP_013807557.1, 408 aa), AS9A_RS14135 (WP_013807736.1, 363 aa), AS9A_RS17285 (WP_013808398.1, 445 aa)
- GlnA, Glutamine synthetase (COG0174; EC 6.3.1.2): AS9A_RS06080 (WP_013806054.1, 446 aa), AS9A_RS06095 (WP_013806057.1, 478 aa)
- GltB1, Glutamate synthase domain 1 (COG0067; EC 1.4.1.13): AS9A_RS00195 (WP_013804850.1, 1528 aa), AS9A_RS07060 (WP_041450927.1, 1518 aa)
- GltB2, Glutamate synthase domain 2 (COG0069; EC 1.4.1.13): AS9A_RS00195 (WP_013804850.1, 1528 aa), AS9A_RS07060 (WP_041450927.1, 1518 aa), AS9A_RS11850 (WP_013807257.1, 548 aa)
- GltB3, Glutamate synthase domain 3 (COG0070; EC 1.4.1.13): AS9A_RS00195 (WP_013804850.1, 1528 aa), AS9A_RS07060 (WP_041450927.1, 1518 aa)
- GltD, NADPH-dependent glutamate synthase small chain (COG0493; EC 1.4.1.13): AS9A_RS00200 (WP_013804851.1, 482 aa), AS9A_RS01855 (WP_013805192.1, 567 aa), AS9A_RS02520 (WP_013805322.1, 574 aa), AS9A_RS02565 (WP_013805330.1, 457 aa), AS9A_RS07065 (WP_013806262.1, 499 aa), AS9A_RS10670 (WP_013807005.1, 673 aa), AS9A_RS13790 (WP_013807661.1, 549 aa)

Pathway or system: Glutamine biosynthesis.
